Organism: Homo sapiens

Components:
IDH1 (Isocitrate dehydrogenase [NADP] cytoplasmic, UniProt O75874)
LCP1 (Plastin-2, UniProt P13796)
PLS3 (Plastin-3, UniProt P13797)
PLS1 (Plastin-1, UniProt Q14651)
METTL6 (tRNA N(3)-cytidine methyltransferase METTL6, UniProt Q8TCB7)
DKK2 (Dickkopf-related protein 2, UniProt Q9UBU2)

hu.MAP: huMAP3_10900.1
Evidence: machine learning method evidence used in automatic assertion (ECO:0008004)

Complex: Predicted complex DKK2-IDH1-LCP1-METTL6 and others
Complex Portal accession: CPX-23718